Terpenoid backbone biosynthesis - Octadecabacter antarcticus
KEGG pathway oat00900
Organism: Octadecabacter antarcticus (Prokaryotes > Bacteria > Alphaproteobacteria > Octadecabacter)
Projected from a reference pathway through KEGG orthologs, so not all of it need apply to this organism.
Class: Metabolism > Metabolism of terpenoids and polyketides

## C5 isoprenoid biosynthesis, non-mevalonate pathway (module M00096, complete in this genome)
(1) D-Glyceraldehyde 3-phosphate + Pyruvate <=> 1-Deoxy-D-xylulose 5-phosphate. Pyruvate + D-Glyceraldehyde 3-phosphate <=> 1-Deoxy-D-xylulose 5-phosphate + CO2 (R05636, EC 2.2.1.7). Catalysed by 1-deoxy-D-xylulose-5-phosphate synthase: dxs (OAN307_c45760).
(2) 1-Deoxy-D-xylulose 5-phosphate => 2-C-Methyl-D-erythritol 4-phosphate. 2-C-Methyl-D-erythritol 4-phosphate + NADP+ <=> 1-Deoxy-D-xylulose 5-phosphate + NADPH + H+ (R05688, EC 1.1.1.267). Catalysed by 1-deoxy-D-xylulose-5-phosphate reductoisomerase: dxr (OAN307_c23720).
(3) 2-C-Methyl-D-erythritol 4-phosphate => 4-(Cytidine 5'-diphospho)-2-C-methyl-D-erythritol. 2-C-Methyl-D-erythritol 4-phosphate + CTP <=> 4-(Cytidine 5'-diphospho)-2-C-methyl-D-erythritol + Diphosphate (R05633, EC 2.7.7.60). Catalysed by 2-C-methyl-D-erythritol 4-phosphate cytidylyltransferase / 2-C-methyl-D-erythritol 2,4-cyclodiphosphate synthase: ispF (OAN307_c25070).
(4) 4-(Cytidine 5'-diphospho)-2-C-methyl-D-erythritol => 2-Phospho-4-(cytidine 5'-diphospho)-2-C-methyl-D-erythritol. 4-(Cytidine 5'-diphospho)-2-C-methyl-D-erythritol + ATP <=> 2-Phospho-4-(cytidine 5'-diphospho)-2-C-methyl-D-erythritol + ADP (R05634, EC 2.7.1.148). Catalysed by 4-diphosphocytidyl-2-C-methyl-D-erythritol kinase: ispE (OAN307_c01660).
(5) 2-Phospho-4-(cytidine 5'-diphospho)-2-C-methyl-D-erythritol => 2-C-Methyl-D-erythritol 2,4-cyclodiphosphate. 2-Phospho-4-(cytidine 5'-diphospho)-2-C-methyl-D-erythritol <=> 2-C-Methyl-D-erythritol 2,4-cyclodiphosphate + CMP (R05637, EC 4.6.1.12). Catalysed by 2-C-methyl-D-erythritol 4-phosphate cytidylyltransferase / 2-C-methyl-D-erythritol 2,4-cyclodiphosphate synthase: ispF.
(6) 2-C-Methyl-D-erythritol 2,4-cyclodiphosphate => 1-Hydroxy-2-methyl-2-butenyl 4-diphosphate. 2-C-Methyl-D-erythritol 2,4-cyclodiphosphate + 2 Reduced ferredoxin <=> 1-Hydroxy-2-methyl-2-butenyl 4-diphosphate + H2O + 2 Oxidized ferredoxin (R08689, EC 1.17.7.1). Catalysed by (E)-4-hydroxy-3-methylbut-2-enyl-diphosphate synthase: ispG (OAN307_c28780). Alternatively: 1-Hydroxy-2-methyl-2-butenyl 4-diphosphate + H2O + Oxidized flavodoxin <=> 2-C-Methyl-D-erythritol 2,4-cyclodiphosphate + Reduced flavodoxin (R10859, EC 1.17.7.3). Catalysed by (E)-4-hydroxy-3-methylbut-2-enyl-diphosphate synthase: ispG.
(7) 1-Hydroxy-2-methyl-2-butenyl 4-diphosphate => Isopentenyl diphosphate. 1-Hydroxy-2-methyl-2-butenyl 4-diphosphate + 2 Reduced ferredoxin + 2 H+ <=> Isopentenyl diphosphate + 2 Oxidized ferredoxin + H2O (R05884, EC 1.17.7.4). Catalysed by 4-hydroxy-3-methylbut-2-en-1-yl diphosphate reductase: ispH (OAN307_c02900).
(8) Isopentenyl diphosphate <=> Dimethylallyl diphosphate (R01123, EC 5.3.3.2). Catalysed by isopentenyl-diphosphate Delta-isomerase: idi (OAN307_c48350).

## C10-C20 isoprenoid biosynthesis, bacteria (module M00364, complete in this genome)
(1) Dimethylallyl diphosphate + Isopentenyl diphosphate => Geranyl diphosphate. Dimethylallyl diphosphate + Isopentenyl diphosphate <=> Diphosphate + Geranyl diphosphate (R01658, EC 2.5.1.1). Catalysed by farnesyl diphosphate synthase: ispA (OAN307_c45750); geranylgeranyl diphosphate synthase, type I: OAN307_c45350.
(2) Geranyl diphosphate + Isopentenyl diphosphate => trans,trans-Farnesyl diphosphate. Geranyl diphosphate + Isopentenyl diphosphate <=> Diphosphate + trans,trans-Farnesyl diphosphate (R02003, EC 2.5.1.10). Catalysed by farnesyl diphosphate synthase: ispA; geranylgeranyl diphosphate synthase, type I: OAN307_c45350.
(3) trans,trans-Farnesyl diphosphate + Isopentenyl diphosphate => Geranylgeranyl diphosphate. trans,trans-Farnesyl diphosphate + Isopentenyl diphosphate <=> Diphosphate + Geranylgeranyl diphosphate (R02061, EC 2.5.1.29). Catalysed by geranylgeranyl diphosphate synthase, type I: OAN307_c45350.

## Further reactions
  Acetyl-CoA <=> Acetoacetyl-CoA. 2 Acetyl-CoA <=> CoA + Acetoacetyl-CoA (R00238, EC 2.3.1.9). Catalysed by acetyl-CoA C-acetyltransferase: phaA1 (OAN307_c01600), OAN307_c07960, fadA (OAN307_c36920), phaA2 (OAN307_c47790), thlA (OAN307_c33950).
  1-Hydroxy-2-methyl-2-butenyl 4-diphosphate => Dimethylallyl diphosphate. Dimethylallyl diphosphate + 2 Oxidized ferredoxin + H2O <=> 1-Hydroxy-2-methyl-2-butenyl 4-diphosphate + 2 Reduced ferredoxin + 2 H+ (R08210, EC 1.17.7.4). Catalysed by 4-hydroxy-3-methylbut-2-en-1-yl diphosphate reductase: ispH.
  trans,trans-Farnesyl diphosphate => di-trans,poly-cis-Undecaprenyl diphosphate. trans,trans-Farnesyl diphosphate + 8 Isopentenyl diphosphate <=> di-trans,poly-cis-Undecaprenyl diphosphate + 8 Diphosphate (R06447, EC 2.5.1.31). Catalysed by undecaprenyl diphosphate synthase: uppS (OAN307_c23700).
  trans,trans-Farnesyl diphosphate => all-trans-Octaprenyl diphosphate. trans,trans-Farnesyl diphosphate + 5 Isopentenyl diphosphate <=> all-trans-Octaprenyl diphosphate + 5 Diphosphate (R09248, EC 2.5.1.90). Catalysed by octaprenyl-diphosphate synthase: ispB (OAN307_c01650).

## Modules complete in this genome
  C10-C20 isoprenoid biosynthesis, bacteria (M00364)
  C10-C20 isoprenoid biosynthesis, archaea (M00365)
  C5 isoprenoid biosynthesis, non-mevalonate pathway (M00096)
